Pathway: Benzoate degradation - Shewanella marisflavi
KEGG pathway smav00362
Organism: Shewanella marisflavi (Prokaryotes > Bacteria > other Gammaproteobacteria > Shewanella)
Derived from the reference map by orthology, which does not show that the pathway is active here.
Class: Metabolism > Xenobiotics biodegradation and metabolism

[Reactions]
Cyclohexane-1-carboxylate => trans-4-Hydroxycyclohexanecarboxylate. Cyclohexane-1-carboxylate + 2 Reduced ferredoxin + Oxygen + 2 H+ <=> trans-4-Hydroxycyclohexanecarboxylate + 2 Oxidized ferredoxin + H2O (R13327, EC 1.14.15.40). Catalysed by ferredoxin, 2Fe-2S: fdx (CFF01_07765).
3-Oxoadipyl-CoA => Succinyl-CoA + Acetyl-CoA. Succinyl-CoA + Acetyl-CoA <=> CoA + 3-Oxoadipyl-CoA (R00829, EC 2.3.1.16). Catalysed by acetyl-CoA acyltransferase: CFF01_00095, fadI (CFF01_07175).
2-Carboxy-2,5-dihydro-5-oxofuran-2-acetate <=> 2-Oxo-2,3-dihydrofuran-5-acetate. 2-Carboxy-2,5-dihydro-5-oxofuran-2-acetate <=> 2-Oxo-2,3-dihydrofuran-5-acetate + CO2 (R03470, EC 4.1.1.44). Catalysed by 4-carboxymuconolactone decarboxylase: pcaC (CFF01_05730).
3-Hydroxypimeloyl-CoA => 3-Oxopimeloyl-CoA. 3-Hydroxypimeloyl-CoA + NAD+ <=> 3-Oxopimeloyl-CoA + NADH + H+ (R05305, EC 1.1.1.35). Catalysed by 3-hydroxyacyl-CoA dehydrogenase / enoyl-CoA hydratase / 3-hydroxybutyryl-CoA epimerase: fadJ (CFF01_07180); 3-hydroxyacyl-CoA dehydrogenase / enoyl-CoA hydratase / 3-hydroxybutyryl-CoA epimerase / enoyl-CoA isomerase: fadB (CFF01_00100).
3-Oxopimeloyl-CoA => Glutaryl-CoA. 3-Oxopimeloyl-CoA + CoA <=> Glutaryl-CoA + Acetyl-CoA (R05586, EC 2.3.1.16). Catalysed by acetyl-CoA acyltransferase: CFF01_00095, fadI.
Glutaryl-CoA => Crotonoyl-CoA. Glutaryl-CoA + Electron-transferring flavoprotein <=> Crotonoyl-CoA + Reduced electron-transferring flavoprotein + CO2 (R02488, EC 1.3.8.6). Catalysed by glutaryl-CoA dehydrogenase: CFF01_15015.
Crotonoyl-CoA => (S)-3-Hydroxybutanoyl-CoA. (S)-3-Hydroxybutanoyl-CoA <=> Crotonoyl-CoA + H2O (R03026, EC 4.2.1.17). Catalysed by enoyl-CoA hydratase: CFF01_02730; 3-hydroxyacyl-CoA dehydrogenase / enoyl-CoA hydratase / 3-hydroxybutyryl-CoA epimerase: fadJ; 3-hydroxyacyl-CoA dehydrogenase / enoyl-CoA hydratase / 3-hydroxybutyryl-CoA epimerase / enoyl-CoA isomerase: fadB.
Acetoacetyl-CoA => Acetyl-CoA. 2 Acetyl-CoA <=> CoA + Acetoacetyl-CoA (R00238, EC 2.3.1.16, 2.3.1.9). Catalysed by acetyl-CoA C-acetyltransferase: CFF01_11015; acetyl-CoA acyltransferase: CFF01_00095, fadI.
Glutaconyl-1-CoA => Crotonoyl-CoA. Glutaconyl-1-CoA <=> Crotonoyl-CoA + CO2 (R03028, EC 1.3.8.6, 7.2.4.5). Catalysed by carboxybiotin decarboxylase: CFF01_13260.
